One subsystem of AGORA2 Lysinibacillus sphaericus OT4b49, a genome-scale metabolic model of Lysinibacillus sphaericus OT4b49, version 2.01: 14 reactions and 9 genes.
Reactions are grouped by the subsystem they have in other AGORA2 strains.

reaction | equation | compartment | EC | gene rule | PMID
1-deoxy-D-xylulose 5-phosphate synthase | Glyceraldehyde 3-phosphate + proton + Pyruvate -> Carbon dioxide + 1-deoxy-D-xylulose 5-phosphate | cytoplasm | 4.1.3.37 | Lysinibacillus_sphaericus_OT4b49__.RAST.CDS.2346 | -
1-deoxy-D-xylulose reductoisomerase, reversible | 1-deoxy-D-xylulose 5-phosphate + proton + Nicotinamide adenine dinucleotide phosphate - reduced <-> 2-C-methyl-D-erythritol 4-phosphate + Nicotinamide adenine dinucleotide phosphate | cytoplasm | 1.1.1.267 | Lysinibacillus_sphaericus_OT4b49__.RAST.CDS.451 | -
2-C-methyl-D-erythritol 4-phosphate cytidylyltransferase | 2-C-methyl-D-erythritol 4-phosphate + CTP + proton -> 4-(cytidine 5-diphospho)-2-C-methyl-D-erythritol + Diphosphate | cytoplasm | 2.7.7.60 | Lysinibacillus_sphaericus_OT4b49__.RAST.CDS.3919 | -
4-(cytidine 5-diphospho)-2-C-methyl-D-erythritol kinase | 4-(cytidine 5-diphospho)-2-C-methyl-D-erythritol + ATP -> 2-phospho-4-(cytidine 5-diphospho)-2-C-methyl-D-erythritol + ADP + proton | cytoplasm | 2.7.1.148 | Lysinibacillus_sphaericus_OT4b49__.RAST.CDS.4115 | -
2-C-methyl-D-erythritol 2,4-cyclodiphosphate synthase | 2-phospho-4-(cytidine 5-diphospho)-2-C-methyl-D-erythritol -> 2-C-methyl-D-erythritol 2,4-cyclodiphosphate + CMP | cytoplasm | 4.6.1.12 | Lysinibacillus_sphaericus_OT4b49__.RAST.CDS.3918 | -
2C-methyl-D-erythritol 2,4 cyclodiphosphate dehydratase | 2-C-methyl-D-erythritol 2,4-cyclodiphosphate + Nicotinamide adenine dinucleotide - reduced -> 1-hydroxy-2-methyl-2-(E)-butenyl 4-diphosphate + Water + Nicotinamide adenine dinucleotide | cytoplasm | 1.17.7.1 | Lysinibacillus_sphaericus_OT4b49__.RAST.CDS.2485 | -
1-hydroxy-2-methyl-2-(E)-butenyl 4-diphosphate reductase (dmpp) | 1-hydroxy-2-methyl-2-(E)-butenyl 4-diphosphate + proton + Nicotinamide adenine dinucleotide - reduced -> Dimethylallyl diphosphate + Water + Nicotinamide adenine dinucleotide | cytoplasm | 1.17.1.2 | Lysinibacillus_sphaericus_OT4b49__.RAST.CDS.2524 | -
4-hydroxy-3-methylbut-2-enyl diphosphate reductase (NADP), reversible | 1-hydroxy-2-methyl-2-(E)-butenyl 4-diphosphate + proton + Nicotinamide adenine dinucleotide phosphate - reduced <-> Dimethylallyl diphosphate + Water + Nicotinamide adenine dinucleotide phosphate | cytoplasm | 1.17.1.2 | Lysinibacillus_sphaericus_OT4b49__.RAST.CDS.2524 | -
1-hydroxy-2-methyl-2-(E)-butenyl 4-diphosphate reductase (ipdp) | 1-hydroxy-2-methyl-2-(E)-butenyl 4-diphosphate + proton + Nicotinamide adenine dinucleotide - reduced -> Water + Isopentenyl diphosphate + Nicotinamide adenine dinucleotide | cytoplasm | 1.17.1.2 | Lysinibacillus_sphaericus_OT4b49__.RAST.CDS.2524 | -
geranylgeranyltranstransferase | 2-trans,6-trans,10-trans-geranylgeranyl diphosphate(3-) + Isopentenyl diphosphate -> all-trans-Pentaprenyl diphosphate + Diphosphate | cytoplasm | 2.5.1.81 | Lysinibacillus_sphaericus_OT4b49__.RAST.CDS.796 or Lysinibacillus_sphaericus_OT4b49__.RAST.CDS.794 | -
trans-pentaprenyltranstransferase | Isopentenyl diphosphate + all-trans-Pentaprenyl diphosphate -> all-trans-Hexaprenyl diphosphate + Diphosphate | cytoplasm | 2.5.1.90 | Lysinibacillus_sphaericus_OT4b49__.RAST.CDS.796 or Lysinibacillus_sphaericus_OT4b49__.RAST.CDS.794 | -
trans-hexaprenyltranstransferase | all-trans-Hexaprenyl diphosphate + Isopentenyl diphosphate -> all-trans-Heptaprenyl diphosphate + Diphosphate | cytoplasm | 2.5.1.30 | Lysinibacillus_sphaericus_OT4b49__.RAST.CDS.796 and Lysinibacillus_sphaericus_OT4b49__.RAST.CDS.794 | -
all-trans-Heptaprenyltransferase | all-trans-Heptaprenyl diphosphate + Isopentenyl diphosphate -> all-trans-Octaprenyl diphosphate + Diphosphate | cytoplasm | 2.5.1.90 | - | -
isopentenyl-diphosphateNAD(P)+ oxidoreductase | 1-hydroxy-2-methyl-2-(E)-butenyl 4-diphosphate + proton + Nicotinamide adenine dinucleotide phosphate - reduced -> Water + Isopentenyl diphosphate + Nicotinamide adenine dinucleotide phosphate | cytoplasm | 1.17.1.2 | Lysinibacillus_sphaericus_OT4b49__.RAST.CDS.2524 | -

Genes: Lysinibacillus_sphaericus_OT4b49__.RAST.CDS.4115, Lysinibacillus_sphaericus_OT4b49__.RAST.CDS.2524, Lysinibacillus_sphaericus_OT4b49__.RAST.CDS.451, Lysinibacillus_sphaericus_OT4b49__.RAST.CDS.2346, Lysinibacillus_sphaericus_OT4b49__.RAST.CDS.796, Lysinibacillus_sphaericus_OT4b49__.RAST.CDS.794, Lysinibacillus_sphaericus_OT4b49__.RAST.CDS.2485, Lysinibacillus_sphaericus_OT4b49__.RAST.CDS.3918, Lysinibacillus_sphaericus_OT4b49__.RAST.CDS.3919

Subsystem: Terpenoid backbone biosynthesis